Protein processing in endoplasmic reticulum - Bipolaris oryzae
KEGG pathway bor04141
Organism: Bipolaris oryzae (Eukaryotes > Fungi > Ascomycetes > Dothideomycetes)
Projected from a reference pathway through KEGG orthologs, so not all of it need apply to this organism.
Class: Genetic Information Processing > Folding, sorting and degradation

## Interactions and regulation (reference wiring, genes placed by orthology)
  Key: -> activation, -| inhibition, => induced expression, =| repressed expression, --- binding, -+- dissociation, ..> indirect effect, -/- lost interaction, ... state change.
  COCMIDRAFT_37574 [SEC13]/COCMIDRAFT_87767 [SEC31] --- COCMIDRAFT_25186 [SEC23]/COCMIDRAFT_1459 [SEC24]/COCMIDRAFT_79915 [SEC24]; COCMIDRAFT_33994 [SAR1]
  COCMIDRAFT_99590 [PREB] -> COCMIDRAFT_33994 [SAR1]
  COCMIDRAFT_2402 [ERO1LB] -> COCMIDRAFT_22674 [PDIA1] group (COCMIDRAFT_22674 [PDIA1], COCMIDRAFT_2395 [PDIA6], COCMIDRAFT_35156 [PDIA6], COCMIDRAFT_98605 [EPS1])
  COCMIDRAFT_3300 [BCAP31] --- COCMIDRAFT_1341 [SEC61A]/COCMIDRAFT_3940 [SEC61G]
  COCMIDRAFT_4145 [UBXN1_4]/COCMIDRAFT_97204 [NSFL1C] --- COCMIDRAFT_83128 [VCP]
  COCMIDRAFT_34845 [NPLOC4] --- COCMIDRAFT_83128 [VCP]; COCMIDRAFT_27515 [UFD1]

## Genes
  COCMIDRAFT_1341: hypothetical protein [K10956]
  COCMIDRAFT_3940: hypothetical protein [K07342]
  COCMIDRAFT_37540: hypothetical protein [K12275]
  COCMIDRAFT_94982: hypothetical protein [K09540]
  COCMIDRAFT_7885: hypothetical protein [K12666]
  COCMIDRAFT_28592: hypothetical protein [K12667]
  COCMIDRAFT_31835: hypothetical protein [K12668]
  COCMIDRAFT_31383: hypothetical protein [K12669]
  COCMIDRAFT_84156: hypothetical protein [K12670]
  COCMIDRAFT_92810: hypothetical protein [K00730]
  COCMIDRAFT_38535: glycosyltransferase family 66 protein [K07151; EC 2.4.99.18]
  COCMIDRAFT_94773: glycoside hydrolase family 63 protein [K01228; EC 3.2.1.106]
  COCMIDRAFT_99881: glycoside hydrolase family 63 protein [K01228; EC 3.2.1.106]
  COCMIDRAFT_84548: hypothetical protein [K09486]
  COCMIDRAFT_103260: hypothetical protein [K09490; EC 5.6.1.10]
  COCMIDRAFT_105638: hypothetical protein [K09523]
  COCMIDRAFT_103224: hypothetical protein [K14002]
  COCMIDRAFT_91942: glycoside hydrolase family 31 protein [K05546; EC 3.2.1.207]
  COCMIDRAFT_82208: hypothetical protein [K08288]
  COCMIDRAFT_98137: hypothetical protein [K08054]
  COCMIDRAFT_10154: glycoside hydrolase family 47 protein [K01230; EC 3.2.1.113]
  COCMIDRAFT_101694: glycoside hydrolase family 47 protein [K01230; EC 3.2.1.113]
  COCMIDRAFT_111216: glycoside hydrolase family 47 protein [K01230; EC 3.2.1.113]
  COCMIDRAFT_22722: glycoside hydrolase family 47 protein [K01230; EC 3.2.1.113]
  COCMIDRAFT_6321: glycoside hydrolase family 47 protein [K01230; EC 3.2.1.113]
  COCMIDRAFT_86283: glycoside hydrolase family 47 protein [K01230; EC 3.2.1.113]
  COCMIDRAFT_94456: glycoside hydrolase family 47 protein [K01230; EC 3.2.1.113]
  COCMIDRAFT_96956: glycoside hydrolase family 47 protein [K01230; EC 3.2.1.113]
  COCMIDRAFT_8408: glycoside hydrolase family 47 protein [K23741; EC 3.2.1.209]
  COCMIDRAFT_8356: hypothetical protein [K10082]
  COCMIDRAFT_3067: hypothetical protein [K10080]
  COCMIDRAFT_99590: hypothetical protein [K14003]
  COCMIDRAFT_33994: hypothetical protein [K07953; EC 3.6.5.-]
  COCMIDRAFT_37574: hypothetical protein [K14004]
  COCMIDRAFT_87767: hypothetical protein [K14005]
  COCMIDRAFT_25186: hypothetical protein [K14006]
  COCMIDRAFT_1459: hypothetical protein [K14007]
  COCMIDRAFT_79915: hypothetical protein [K14007]
  COCMIDRAFT_1448: glycosyltransferase family 24 protein [K11718; EC 2.4.1.-]
  COCMIDRAFT_22674: hypothetical protein [K09580; EC 5.3.4.1]
  COCMIDRAFT_2395: hypothetical protein [K09584; EC 5.3.4.1]
  COCMIDRAFT_35156: hypothetical protein [K09584; EC 5.3.4.1]
  COCMIDRAFT_98605: hypothetical protein [K13996; EC 5.3.4.1]
  COCMIDRAFT_2402: hypothetical protein [K10976; EC 1.8.4.-]
  COCMIDRAFT_7041: hypothetical protein [K10088]
  COCMIDRAFT_3300: hypothetical protein [K14009]
  COCMIDRAFT_102859: hypothetical protein [K13989]
  COCMIDRAFT_110796: hypothetical protein [K13989]
  COCMIDRAFT_4145: hypothetical protein [K24348]
  COCMIDRAFT_97204: hypothetical protein [K14012]
  COCMIDRAFT_83128: hypothetical protein [K13525]
  COCMIDRAFT_34845: hypothetical protein [K14015]
  COCMIDRAFT_27515: hypothetical protein [K14016]
  COCMIDRAFT_34860: hypothetical protein [K03283]
  COCMIDRAFT_36440: hypothetical protein [K03283]
  COCMIDRAFT_31622: hypothetical protein [K09503]
  COCMIDRAFT_37069: hypothetical protein [K09503]
  COCMIDRAFT_5787: hypothetical protein [K09518]
  COCMIDRAFT_29940: hypothetical protein [K04079]
  COCMIDRAFT_36595: hypothetical protein [K09562]
  COCMIDRAFT_22837: hypothetical protein [K13993]
  COCMIDRAFT_30244: hypothetical protein [K13993]
  COCMIDRAFT_31228: hypothetical protein [K13719; EC 3.1.2.-]
  COCMIDRAFT_2741: hypothetical protein [K14018]
  COCMIDRAFT_7663: hypothetical protein [K10839]
  COCMIDRAFT_104022: hypothetical protein [K04523]
  COCMIDRAFT_3927: hypothetical protein [K01456; EC 3.5.1.52]
  COCMIDRAFT_26814: hypothetical protein [K10597; EC 2.3.2.27]
  COCMIDRAFT_39604: hypothetical protein [K03237]
  COCMIDRAFT_104141: hypothetical protein [K08852; EC 2.7.11.1, 3.1.26.-]
  COCMIDRAFT_88160: hypothetical protein [K10661; EC 2.3.2.27]
  COCMIDRAFT_21410: hypothetical protein [K10578; EC 2.3.2.23]
  COCMIDRAFT_90884: hypothetical protein [K04554; EC 2.3.2.23]
  COCMIDRAFT_109308: hypothetical protein [K10575; EC 2.3.2.23]
  COCMIDRAFT_29224: hypothetical protein [K04555; EC 2.3.2.23]
  COCMIDRAFT_86818: hypothetical protein [K14022]
  COCMIDRAFT_22671: hypothetical protein [K10601; EC 2.3.2.27]
  COCMIDRAFT_89267: hypothetical protein [K14026]
  COCMIDRAFT_84309: hypothetical protein [K06689; EC 2.3.2.23]
  COCMIDRAFT_103083: hypothetical protein [K03868; EC 2.3.2.32]
  COCMIDRAFT_8032: hypothetical protein [K03347]
  COCMIDRAFT_102375: hypothetical protein [K03094]
